Cytoskeleton organisation > microfilament network > actin filament protein
Anthoceros agrestis, MapMan bin assignment (PLAZA 5.0)

Identifier: 20.2.1
Parent bin: Cytoskeleton organisation > microfilament network

Genes assigned to this bin (1):
- AagrBONN_evm.TU.Sc2ySwM_228.4670
